AMP biosynthesis via salvage pathway in Madurella mycetomatis

Class: Purine metabolism. Proteins placed by automatic annotation (unreviewed entries).

Sub-pathway: AMP from adenosine
Step 1 of 1: adenosine kinase (EC 2.7.1.20). Genes: MMYC01_202459 (A0A175WA80)
  adenosine + ATP = AMP + ADP + H(+) [RHEA:20824]
